L-proline degradation into L-glutamate in Harpegnathos saltator

Class: Amino-acid degradation. Proteins placed by automatic annotation (unreviewed entries).

Sub-pathway: L-glutamate from L-proline
Step 2 of 2: L-glutamate gamma-semialdehyde dehydrogenase (EC 1.2.1.88). Genes: EAI_05822 (E2BU71)
  L-glutamate 5-semialdehyde + NAD(+) + H2O = L-glutamate + NADH + 2 H(+) [RHEA:30235]
